Citrulline-nitric oxide cycle

Organism: Glycine max
Source: Plant Reactome R-GMA-5633340; GO: nitric oxide biosynthetic process (GO:0006809)

Inferred computationally, by protein orthology, from the curated rice pathway; names of forms and residue numbers follow that pathway's proteins.

Part of: Amino acid metabolism

Steps (the source gives no order; links and order are inferred where one step's product is used by another):

Step 1. L-arginine+NADPH+H++oxygen->L-citrulline+nitric oxide+NADP++H2O
Equation: L-Arg + NADPH + H+ + O2 → L-Cit + NO + NADP+ + H2O
Location: plastid stroma
Enzyme or catalyst: Homologues of nitric-oxide synthase (LOC_Os02g01440), nitric-oxide synthase activity (EC 1.14.13.39)
Where:
  L-Arg = L-argininium(1+)
  L-Cit = L-citrulline zwitterion
  NO = nitric oxide
  Homologues of nitric-oxide synthase (LOC_Os02g01440) = any of LOC100781340, LOC100798614
Next: step 2

Step 2. Conversion of L-citrulline to L-argininosuccinate
Equation: L-Asp + L-Cit + ATP → N-(L-Arginino)succinate + PPi + adenosine 5'-monophosphate
Location: plastid stroma
Enzyme or catalyst: Argininosuccinate synthase, argininosuccinate synthase activity (EC 6.3.4.5)
Where:
  L-Asp = L-aspartate(1-)
  N-(L-Arginino)succinate = (N(omega)-L-arginino)succinate(1-)
  Argininosuccinate synthase = any of Homologues of argininosuccinate synthase, GLYMA_08G043400
  Homologues of argininosuccinate synthase = any of GLYMA_05G046900, LOC100499845, GLYMA_08G043400, LOC100816038, LOC100795886

Participating genes (7): GLYMA_05G046900, GLYMA_08G043400, LOC100499845, LOC100781340, LOC100795886, LOC100798614, LOC100816038